Lysine degradation - Kroppenstedtia pulmonis
KEGG pathway kpul00310
Organism: Kroppenstedtia pulmonis (Prokaryotes > Bacteria > Bacilli > Kroppenstedtia)
Derived from the reference map by orthology, which does not show that the pathway is active here.
Only part of this genome's gene assignments is listed here.
Class: Metabolism > Amino acid metabolism

## Reactions
  5-Oxopentanoate <=> Glutarate. 5-Oxopentanoate + NAD+ + H2O <=> Glutarate + NADH + H+ (R02401, EC 1.2.1.20). Catalysed by succinate-semialdehyde dehydrogenase / glutarate-semialdehyde dehydrogenase: GXN76_15305.
  Enzyme N6-(dihydrolipoyl)lysine => Enzyme N6-(lipoyl)lysine. Enzyme N6-(dihydrolipoyl)lysine + NAD+ <=> Enzyme N6-(lipoyl)lysine + NADH + H+ (R07618, EC 1.8.1.4). Catalysed by dihydrolipoyl dehydrogenase: lpdA (GXN76_02940), lpdA (GXN76_06970).
  L-Lysine <=> (3S)-3,6-Diaminohexanoate (R00461, EC 5.4.3.2). Catalysed by lysine 2,3-aminomutase: blsG (GXN76_09095), ablA (GXN76_15765).
  (3S)-3,6-Diaminohexanoate <=> (3S,5S)-3,5-Diaminohexanoate (R03275, EC 5.4.3.3). Catalysed by beta-lysine 5,6-aminomutase beta subunit: GXN76_15745.
  (3S,5S)-3,5-Diaminohexanoate <=> (S)-5-Amino-3-oxohexanoic acid. (3S,5S)-3,5-Diaminohexanoate + H2O + NAD+ <=> (S)-5-Amino-3-oxohexanoic acid + Ammonia + NADH + H+ (R03349, EC 1.4.1.11). Catalysed by L-erythro-3,5-diaminohexanoate dehydrogenase: GXN76_15770.
  L-3-Aminobutyryl-CoA => Crotonoyl-CoA. L-3-Aminobutyryl-CoA <=> Crotonoyl-CoA + Ammonia (R03030, EC 4.3.1.14). Catalysed by 3-aminobutyryl-CoA ammonia-lyase: GXN76_15670.
  D-Lysine <=> 6-Amino-2-oxohexanoate. D-Lysine + 2-Oxo acid <=> 6-Amino-2-oxohexanoate + D-Amino acid (R02851, EC 2.6.1.21). Catalysed by D-alanine transaminase: dat (GXN76_06700).
  D-Lysine <=> (2R,5S)-2,5-Diaminohexanoate (R02852, EC 5.4.3.3). Catalysed by beta-lysine 5,6-aminomutase beta subunit: GXN76_15745.
  4-Trimethylammoniobutanal => 4-Trimethylammoniobutanoate. 4-Trimethylammoniobutanal + NAD+ + H2O <=> 4-Trimethylammoniobutanoate + NADH + H+ (R03283, EC 1.2.1.3). Catalysed by aldehyde dehydrogenase (NAD+): GXN76_06180.
